Migut.A00430 targets
Mimulus guttatus, PlantRegMap

Method: promoter motif matches that lie in conserved elements or pass the FunTFBS conservation filter

Targets with a functional binding site (FunTFBS) (29):
Migut.D02188, Migut.N02932, Migut.A01198, Migut.C01406, Migut.N00386, Migut.J01423, Migut.E00138, Migut.H01415, Migut.A00776, Migut.H01579, Migut.D02432, Migut.J01805, Migut.C00434, Migut.G00389, Migut.C00016, Migut.M01850, Migut.G01013, Migut.G01078, Migut.G00233, Migut.N01954, Migut.M01739, Migut.D01802, Migut.I00414, Migut.C01360, Migut.E01735,
Migut.G00574, Migut.N00247, Migut.N02649, Migut.L01116

Targets with a motif in a conserved element (61):
Migut.G00504 Migut.M00902 Migut.F00033 Migut.L02035 Migut.A00535 Migut.J01222 Migut.F01502 Migut.K01491 Migut.H01880 Migut.N02753 Migut.M00023 Migut.I00398 Migut.H01344 Migut.H01465 Migut.L01330 Migut.G00121 Migut.G01029 Migut.K01501 Migut.F01268 Migut.B01237 Migut.J00724 Migut.D02052 Migut.I00683 Migut.N03258 Migut.H00288
Migut.D01955 Migut.L01942 Migut.F01018 Migut.D01601 Migut.D02079 Migut.C00552 Migut.L00524 Migut.L01910 Migut.G01068 Migut.M01854 Migut.B01334 Migut.B00755 Migut.L00162 Migut.H00363 Migut.D01354 Migut.F01065 Migut.J01420 Migut.E01028 Migut.B01380 Migut.F00427 Migut.N03216 Migut.A01187 Migut.J00777 Migut.N02191 Migut.F01281
Migut.D01259 Migut.H00843 Migut.N00724 Migut.N02732 Migut.D00485 Migut.H01266 Migut.G00049 Migut.N00094 Migut.B01797 Migut.I00879 Migut.N03202
